Protein processing in endoplasmic reticulum - Algibacter luteus
KEGG pathway alut04141
Organism: Algibacter luteus (Prokaryotes > Bacteria > Bacteroidota > Algibacter)
Projected from a reference pathway through KEGG orthologs, so not all of it need apply to this organism.
Only part of this genome's gene assignments is listed here.
Class: Genetic Information Processing > Folding, sorting and degradation

Genes:
* htpG (O5O44_12460): molecular chaperone HtpG [K04079]
